# Toluene degradation - Geminocystis sp. NIES-3708
KEGG pathway gee00623
Organism: Geminocystis sp. NIES-3708 (Prokaryotes > Bacteria > Cyanobacteriota > Geminocystis)
Genes are placed on KEGG's reference pathway by orthology. The organism may not use every step.
Class: Metabolism > Xenobiotics biodegradation and metabolism

[Reactions]
  3-Chloro-2-methyldienelactone => 3-Chloro-2-methylmaleylacetate. 3-Chloro-2-methyldienelactone + H2O <=> 3-Chloro-2-methylmaleylacetate (R09220, EC 3.1.1.45). Catalysed by carboxymethylenebutenolidase: GM3708_3241.
  2-Chloro-5-methyl-cis-dienelactone => 2-Chloro-5-methylmaleylacetate. 2-Chloro-5-methyl-cis-dienelactone + H2O <=> 2-Chloro-5-methylmaleylacetate (R09222, EC 3.1.1.45). Catalysed by carboxymethylenebutenolidase: GM3708_3241.
